NAD(+) biosynthesis in Oikopleura dioica

Class: Cofactor biosynthesis. Proteins placed by automatic annotation (unreviewed entries).

Sub-pathway: deamido-NAD(+) from nicotinate D-ribonucleotide
Step 1 of 1: nicotinate-nucleotide adenylyltransferase (EC 2.7.7.18); nicotinamide-nucleotide adenylyltransferase (EC 2.7.7.1). Genes: GSOID_T00001173001 (E4X458)
  nicotinate beta-D-ribonucleotide + ATP + H(+) = deamido-NAD(+) + diphosphate [RHEA:22860]
  beta-nicotinamide D-ribonucleotide + ATP + H(+) = diphosphate + NAD(+) [RHEA:21360]

Sub-pathway: nicotinamide D-ribonucleotide from 5-phospho-alpha-D-ribose 1-diphosphate and nicotinamide
Step 1 of 1: nicotinamide phosphoribosyltransferase (EC 2.4.2.12). Genes: GSOID_T00007437001 (E4XXP3)
  beta-nicotinamide D-ribonucleotide + diphosphate = 5-phospho-alpha-D-ribose 1-diphosphate + nicotinamide + H(+) [RHEA:16149]

Sub-pathway: quinolinate from L-kynurenine
Step 1 of 3: kynurenine 3-monooxygenase (EC 1.14.13.9). Genes: KMO (GSOID_T00000880001, E4WQD1)
  L-kynurenine + NADPH + O2 + H(+) = 3-hydroxy-L-kynurenine + NADP(+) + H2O [RHEA:20545]
Step 2 of 3: kynureninase (EC 3.7.1.3). Genes: KYNU (GSOID_T00003169001, E4X6H7)
  L-kynurenine + H2O = anthranilate + L-alanine + H(+) [RHEA:16813]
  3-hydroxy-L-kynurenine + H2O = 3-hydroxyanthranilate + L-alanine + H(+) [RHEA:25143]
Step 3 of 3: 3-hydroxyanthranilate 3,4-dioxygenase (EC 1.13.11.6). Genes: GSOID_T00004925001 (E4XA38)
  3-hydroxyanthranilate + O2 = (2Z,4Z)-2-amino-3-carboxymuconate 6-semialdehyde [RHEA:17953]
